O-Antigen repeat unit biosynthesis - Mycolicibacterium gilvum PYR-GCK
KEGG pathway mgi00542
Organism: Mycolicibacterium gilvum PYR-GCK (Prokaryotes > Bacteria > Actinomycetota > Mycolicibacterium)
Derived from the reference map by orthology, which does not show that the pathway is active here.
Class: Metabolism > Glycan biosynthesis and metabolism

## Genes
Mflv_2310: glycosyl transferase, family 4 [K02851; EC 2.7.8.33, 2.7.8.35]
